# Thecc1EG005412 targets

Organism: Theobroma cacao
Source: PlantRegMap
Method: promoter scan with the factor's binding motif, no further support

Genes with the motif in their promoter (306):
Thecc1EG031145, Thecc1EG031643, Thecc1EG031646, Thecc1EG014964, Thecc1EG043360, Thecc1EG034698, Thecc1EG042263, Thecc1EG034316, Thecc1EG036997, Thecc1EG030922, Thecc1EG014491, Thecc1EG006666, Thecc1EG005991, Thecc1EG040854, Thecc1EG037798, Thecc1EG037496, Thecc1EG016870, Thecc1EG005955, Thecc1EG021212, Thecc1EG016407, Thecc1EG046369, Thecc1EG032472, Thecc1EG015199, Thecc1EG007144, Thecc1EG029644,
Thecc1EG042012, Thecc1EG043525, Thecc1EG024959, Thecc1EG000830, Thecc1EG037497, Thecc1EG012425, Thecc1EG046716, Thecc1EG037884, Thecc1EG025151, Thecc1EG025169, Thecc1EG006364, Thecc1EG012520, Thecc1EG029885, Thecc1EG010397, Thecc1EG026245, Thecc1EG005077, Thecc1EG021699, Thecc1EG024761, Thecc1EG027487, Thecc1EG019887, Thecc1EG031300, Thecc1EG043653, Thecc1EG041698, Thecc1EG042005, Thecc1EG021599,
Thecc1EG021391, Thecc1EG034487, Thecc1EG045159, Thecc1EG025856, Thecc1EG021476, Thecc1EG016087, Thecc1EG043976, Thecc1EG011437, Thecc1EG037013, Thecc1EG027107, Thecc1EG042565, Thecc1EG019522, Thecc1EG030888, Thecc1EG021708, Thecc1EG022475, Thecc1EG030881, Thecc1EG034400, Thecc1EG014394, Thecc1EG032476, Thecc1EG017405, Thecc1EG028442, Thecc1EG030940, Thecc1EG036023, Thecc1EG022621, Thecc1EG014945,
Thecc1EG020130, Thecc1EG005657, Thecc1EG025570, Thecc1EG039150, Thecc1EG041807, Thecc1EG001441, Thecc1EG034521, Thecc1EG018886, Thecc1EG036482, Thecc1EG000609, Thecc1EG011839, Thecc1EG030163, Thecc1EG021923, Thecc1EG030118, Thecc1EG036912, Thecc1EG020988, Thecc1EG002234, Thecc1EG021400, Thecc1EG011383, Thecc1EG042985, Thecc1EG011538, Thecc1EG005918, Thecc1EG005960, Thecc1EG045893, Thecc1EG011957,
Thecc1EG014545, Thecc1EG021823, Thecc1EG029141, Thecc1EG019307, Thecc1EG007300, Thecc1EG015758, Thecc1EG030445, Thecc1EG017392, Thecc1EG015629, Thecc1EG034520, Thecc1EG037820, Thecc1EG037917, Thecc1EG004845, Thecc1EG001215, Thecc1EG042255, Thecc1EG021998, Thecc1EG029499, Thecc1EG031576, Thecc1EG024924, Thecc1EG014141, Thecc1EG034377, Thecc1EG037853, Thecc1EG020897, Thecc1EG043420, Thecc1EG004480,
Thecc1EG038420, Thecc1EG033895, Thecc1EG020819, Thecc1EG044495, Thecc1EG029874, Thecc1EG030882, Thecc1EG025689, Thecc1EG019299, Thecc1EG044771, Thecc1EG016370, Thecc1EG040203, Thecc1EG015296, Thecc1EG042653, Thecc1EG021546, Thecc1EG014779, Thecc1EG001533, Thecc1EG043841, Thecc1EG025764, Thecc1EG017923, Thecc1EG011464, Thecc1EG015718, Thecc1EG006070, Thecc1EG021057, Thecc1EG040800, Thecc1EG042110,
Thecc1EG035722, Thecc1EG030701, Thecc1EG001783, Thecc1EG002776, Thecc1EG001688, Thecc1EG019353, Thecc1EG031190, Thecc1EG025014, Thecc1EG041280, Thecc1EG013114, Thecc1EG012703, Thecc1EG029293, Thecc1EG009938, Thecc1EG030159, Thecc1EG025110, Thecc1EG007806, Thecc1EG021613, Thecc1EG021644, Thecc1EG006098, Thecc1EG041829, Thecc1EG046346, Thecc1EG040853, Thecc1EG046841, Thecc1EG000004, Thecc1EG019771,
Thecc1EG029556, Thecc1EG010920, Thecc1EG032477, Thecc1EG006967, Thecc1EG013043, Thecc1EG016452, Thecc1EG006917, Thecc1EG036979, Thecc1EG033936, Thecc1EG026029, Thecc1EG004411, Thecc1EG031107, Thecc1EG043459, Thecc1EG002215, Thecc1EG016855, Thecc1EG012016, Thecc1EG024785, Thecc1EG000747, Thecc1EG029407, Thecc1EG028965, Thecc1EG030180, Thecc1EG025792, Thecc1EG008311, Thecc1EG016221, Thecc1EG046873,
Thecc1EG024930, Thecc1EG043329, Thecc1EG000516, Thecc1EG005694, Thecc1EG016555, Thecc1EG026828, Thecc1EG036806, Thecc1EG017008, Thecc1EG021824, Thecc1EG004455, Thecc1EG020265, Thecc1EG012097, Thecc1EG003795, Thecc1EG013011, Thecc1EG017271, Thecc1EG015119, Thecc1EG040319, Thecc1EG012374, Thecc1EG027407, Thecc1EG040720, Thecc1EG026932, Thecc1EG029138, Thecc1EG002640, Thecc1EG037657, Thecc1EG011691,
Thecc1EG012079, Thecc1EG024742, Thecc1EG042129, Thecc1EG025841, Thecc1EG006058, Thecc1EG019804, Thecc1EG030703, Thecc1EG021927, Thecc1EG025578, Thecc1EG030710, Thecc1EG046696, Thecc1EG021155, Thecc1EG025569, Thecc1EG038133, Thecc1EG019803, Thecc1EG021290, Thecc1EG007765, Thecc1EG025437, Thecc1EG038140, Thecc1EG038892, Thecc1EG025115, Thecc1EG011904, Thecc1EG000105, Thecc1EG037979, Thecc1EG030704,
Thecc1EG025230, Thecc1EG020586, Thecc1EG038814, Thecc1EG044196, Thecc1EG031540, Thecc1EG028677, Thecc1EG018184, Thecc1EG012044, Thecc1EG000635, Thecc1EG015632, Thecc1EG043934, Thecc1EG006798, Thecc1EG033819, Thecc1EG017428, Thecc1EG016646, Thecc1EG030266, Thecc1EG032358, Thecc1EG032404, Thecc1EG021376, Thecc1EG016871, Thecc1EG014978, Thecc1EG030985, Thecc1EG007546, Thecc1EG026803, Thecc1EG011219,
Thecc1EG029500, Thecc1EG002255, Thecc1EG021698, Thecc1EG046155, Thecc1EG038971, Thecc1EG001387, Thecc1EG037214, Thecc1EG034819, Thecc1EG000742, Thecc1EG008465, Thecc1EG030144, Thecc1EG041578, Thecc1EG032108, Thecc1EG021578, Thecc1EG004401, Thecc1EG012650, Thecc1EG008018, Thecc1EG010311, Thecc1EG023801, Thecc1EG018704, Thecc1EG009091, Thecc1EG034390, Thecc1EG011657, Thecc1EG007210, Thecc1EG000039,
Thecc1EG012264, Thecc1EG031473, Thecc1EG027404, Thecc1EG032952, Thecc1EG031688, Thecc1EG019165
